# Carbon fixation in photosynthetic organisms - Salicibibacter cibarius
KEGG pathway scia00710
Organism: Salicibibacter cibarius (Prokaryotes > Bacteria > Bacilli > Salicibibacter)
The steps and any description are KEGG's general ones. This genome's genes are matched to them by orthology.
Class: Metabolism > Energy metabolism

[Reductive pentose phosphate cycle (Calvin cycle) (module M00165, partly present)]
1. CO2 + D-Ribulose 1,5-bisphosphate => 3-Phospho-D-glycerate. Reaction R00024. No gene is listed for this step.
2. 3-Phospho-D-glycerate => 3-Phospho-D-glyceroyl phosphate. ATP + 3-Phospho-D-glycerate <=> ADP + 3-Phospho-D-glyceroyl phosphate (R01512, EC 2.7.2.3). Catalysed by phosphoglycerate kinase: HUG15_21260.
3. 3-Phospho-D-glyceroyl phosphate => D-Glyceraldehyde 3-phosphate. D-Glyceraldehyde 3-phosphate + Orthophosphate + NAD+ <=> 3-Phospho-D-glyceroyl phosphate + NADH + H+ (R01061, EC 1.2.1.12, 1.2.1.59). Catalysed by glyceraldehyde 3-phosphate dehydrogenase (phosphorylating): gap (HUG15_21265); glyceraldehyde-3-phosphate dehydrogenase (NAD(P)+) (phosphorylating): HUG15_17875. Alternatively: D-Glyceraldehyde 3-phosphate + Orthophosphate + NADP+ <=> 3-Phospho-D-glyceroyl phosphate + NADPH + H+ (R01063, EC 1.2.1.59). Catalysed by glyceraldehyde-3-phosphate dehydrogenase (NAD(P)+) (phosphorylating): HUG15_17875.
4. D-Glyceraldehyde 3-phosphate <=> Glycerone phosphate (R01015, EC 5.3.1.1). Catalysed by triosephosphate isomerase (TIM): HUG15_21255.
5. D-Glyceraldehyde 3-phosphate + Glycerone phosphate => D-Fructose 1,6-bisphosphate. D-Fructose 1,6-bisphosphate <=> Glycerone phosphate + D-Glyceraldehyde 3-phosphate (R01068, EC 4.1.2.13). Catalysed by fructose-bisphosphate aldolase, class I: HUG15_13555.
6. D-Fructose 1,6-bisphosphate => D-Fructose 6-phosphate. D-Fructose 1,6-bisphosphate + H2O <=> D-Fructose 6-phosphate + Orthophosphate (R00762, EC 3.1.3.11). Catalysed by fructose-1,6-bisphosphatase II: glpX (HUG15_19300), glpX (HUG15_22070).
7. D-Fructose 6-phosphate + D-Glyceraldehyde 3-phosphate <=> D-Erythrose 4-phosphate + D-Xylulose 5-phosphate (R01067, EC 2.2.1.1). Catalysed by transketolase: HUG15_13755, HUG15_13760, tkt (HUG15_12125).
8. D-Erythrose 4-phosphate + Glycerone phosphate => Sedoheptulose 1,7-bisphosphate. Sedoheptulose 1,7-bisphosphate <=> Glycerone phosphate + D-Erythrose 4-phosphate (R01829, EC 4.1.2.13). Catalysed by fructose-bisphosphate aldolase, class I: HUG15_13555.
9. From the product of step 7: D-Erythrose 4-phosphate + D-Fructose 6-phosphate => Sedoheptulose 7-phosphate + D-Glyceraldehyde 3-phosphate. Sedoheptulose 7-phosphate + D-Glyceraldehyde 3-phosphate <=> D-Erythrose 4-phosphate + D-Fructose 6-phosphate (R08575, EC 2.2.1.2). Catalysed by transaldolase: fsa (HUG15_22080).
10. From the product of step 8: Sedoheptulose 1,7-bisphosphate => Sedoheptulose 7-phosphate. Reaction R01845. No gene is listed for this step.
11. Sedoheptulose 7-phosphate + D-Glyceraldehyde 3-phosphate <=> D-Ribose 5-phosphate + D-Xylulose 5-phosphate (R01641, EC 2.2.1.1). Catalysed by transketolase: HUG15_13755, HUG15_13760, tkt.
12. D-Ribose 5-phosphate <=> D-Ribulose 5-phosphate (R01056, EC 5.3.1.6). Catalysed by ribose 5-phosphate isomerase B: rpiB (HUG15_22010).
13. From the product of step 11: D-Xylulose 5-phosphate => D-Ribulose 5-phosphate. D-Ribulose 5-phosphate <=> D-Xylulose 5-phosphate (R01529, EC 5.1.3.1). Catalysed by ribulose-phosphate 3-epimerase: HUG15_14405.
14. D-Ribulose 5-phosphate => D-Ribulose 1,5-bisphosphate. Reaction R01523. No gene is listed for this step.

[Further reactions]
  Oxaloacetate => (S)-Malate. (S)-Malate + NAD+ <=> Oxaloacetate + NADH + H+ (R00342, EC 1.1.1.37). Catalysed by malate dehydrogenase: mdh (HUG15_18030).
  Oxaloacetate => Phosphoenolpyruvate. ATP + Oxaloacetate <=> ADP + Phosphoenolpyruvate + CO2 (R00341, EC 4.1.1.49). Catalysed by phosphoenolpyruvate carboxykinase (ATP): pckA (HUG15_18805).
